Protein glycosylation in Mycobacterium simiae

Class: Protein modification. Proteins placed by automatic annotation (unreviewed entries).

Other members. Genes: B5M45_06430 (A0A1X0YC48), F0Q45_21140 (A0A5B1BI69)
